Solyc03g112930.2 targets (part 1 of 3)
Solanum lycopersicum, PlantRegMap

Method: promoter scan with the factor's binding motif, no further support

Genes with the motif in their promoter (4088):
4CL, 5PT4, AAP2, ABCB14, ABCB25, ABCC9, ABCD1, ABCF1, ABCG13, ABCG27, ABCG3, ABCG50, ABCI10, ABI2, ACI39, ACT, AdBiL, ADH2B7d, AGO4B, agpL3, AMT1-1, ANT1, AO, AO1, AOS2,
Aqp2, ARF1, ARF10B, ARF19A, ARF2B, ARF6A, ARG2, ARGOS, AS1, bmy3, bZIP1, BZR1, ca2, CAB12, CaM1, CaM5, CaM6, CAND1, CBL2, CCD1B, CCH, CD1, cdc2A-2, cdkB2, CEVI-1,
CHLN, CIP4, CITRX, CMT4, CNGC6, CPI, cpk1, CRF6, CRF7, CycA1, cycd3c3, CyP, CYP71BE8, CYP734A8, CYP97A29, DCL4, DDB1, Dem2, DGK1, dhn, DREB3, dxs2, EIF6, EIL1, EIL3,
EIL4, ER66, ERF-D5, ERF-E5, ERF-F6, ERF-H7, ERF-H9, ERF36, ERF7, EXPA6, EZ2, Fad7, FBA1, fen, FEY, FKBP12, FKBP15-2, FKBP15-3, FKBP65, formin-I2I, FSB1, fsm1, FUT13, FZY, GAI,
GAL83, GGPS2, GID1ac, GID1b-2, Glb2, H2B-3, HSP90, ht2, HTA6, ICDH1, IDI2, infA, JAR1, JAZ2, JRE2, KN1, ldh1, LecRK-VIII, LFS, LIA, lin9, LKT1, LOG6, LSM4, Lyk13,
MADS1, MAN3, MAPK5, MCA1, ME1, mek1, Mi-1F, Mi-1G, MKK3, MKS1e, MLO2, MSI1, MYB21, NAC2, NAM, NAP1, NCED1, NCED2, nhx4, NITF, NML1, NOR, NRAMP1, NSY, OFP8,
OVATE, PDF1A, PEPC2, Per1, pGlcT3, PHO1-1, PHO1-5, PHYB2, Phyt4, PIN4, PIN7, PIN9, pip1, pmt, PP2Ac1, PR-P2, Prg1, ProT2, psi14A, PT3, Pti1, qpt, RAN1, RanBP1, RBR1,
RdRP, RES, S, SAP10, SAP2, SAP9, sbt3, SFP6, Shy, SIP2, SMO1, Solyc00g005040.2, Solyc00g005130.1, Solyc00g005840.2, Solyc00g006250.1, Solyc00g006630.1, Solyc00g006880.1, Solyc00g007010.2, Solyc00g007040.1, Solyc00g007110.2, Solyc00g009020.2, Solyc00g009130.2, Solyc00g011550.1, Solyc00g011660.1, Solyc00g014790.2,
Solyc00g017220.1, Solyc00g017880.1, Solyc00g017890.1, Solyc00g023600.1, Solyc00g024020.1, Solyc00g024030.1, Solyc00g029800.1, Solyc00g039990.2, Solyc00g044750.1, Solyc00g052940.2, Solyc00g053740.1, Solyc00g058480.1, Solyc00g058900.1, Solyc00g059500.1, Solyc00g066370.1, Solyc00g071180.2, Solyc00g093100.1, Solyc00g095450.1, Solyc00g096460.1, Solyc00g097960.1, Solyc00g102400.2, Solyc00g105350.1, Solyc00g129880.1, Solyc00g134620.1, Solyc00g136260.1,
Solyc00g145170.1, Solyc00g156980.2, Solyc00g157080.1, Solyc00g165090.1, Solyc00g179840.1, Solyc00g183050.1, Solyc00g202560.1, Solyc00g217960.1, Solyc00g233480.1, Solyc00g287330.1, Solyc00g313930.1, Solyc01g005140.2, Solyc01g005260.2, Solyc01g005410.2, Solyc01g005460.2, Solyc01g005530.2, Solyc01g005580.2, Solyc01g005700.2, Solyc01g006050.2, Solyc01g006110.2, Solyc01g006320.2, Solyc01g006460.1, Solyc01g006680.2, Solyc01g006720.2, Solyc01g006760.2,
Solyc01g006850.1, Solyc01g006930.2, Solyc01g007020.2, Solyc01g007120.2, Solyc01g007170.2, Solyc01g007210.2, Solyc01g007230.2, Solyc01g007270.1, Solyc01g007740.2, Solyc01g007760.2, Solyc01g007780.2, Solyc01g007850.2, Solyc01g007870.2, Solyc01g007920.2, Solyc01g007970.1, Solyc01g008010.2, Solyc01g008220.2, Solyc01g008260.2, Solyc01g008420.2, Solyc01g008450.1, Solyc01g008540.2, Solyc01g008650.2, Solyc01g008670.2, Solyc01g008710.2, Solyc01g008750.1,
Solyc01g009180.2, Solyc01g009200.2, Solyc01g009530.1, Solyc01g009660.1, Solyc01g009800.1, Solyc01g009820.2, Solyc01g009830.2, Solyc01g009860.2, Solyc01g009970.2, Solyc01g010060.2, Solyc01g010070.1, Solyc01g010180.2, Solyc01g010220.2, Solyc01g010250.2, Solyc01g010350.2, Solyc01g010500.1, Solyc01g010630.1, Solyc01g010640.2, Solyc01g010790.1, Solyc01g010880.2, Solyc01g010980.1, Solyc01g011020.1, Solyc01g011090.2, Solyc01g011390.2, Solyc01g011400.1,
Solyc01g014060.1, Solyc01g014180.2, Solyc01g014480.2, Solyc01g014490.2, Solyc01g014570.1, Solyc01g014880.2, Solyc01g014910.1, Solyc01g014960.1, Solyc01g015030.1, Solyc01g015050.1, Solyc01g015060.1, Solyc01g015210.1, Solyc01g015270.1, Solyc01g016320.1, Solyc01g016390.2, Solyc01g016410.2, Solyc01g016430.1, Solyc01g016450.1, Solyc01g016510.1, Solyc01g016620.1, Solyc01g016630.1, Solyc01g016670.1, Solyc01g016720.2, Solyc01g017560.1, Solyc01g017580.1,
Solyc01g017610.1, Solyc01g017710.1, Solyc01g017770.1, Solyc01g018080.1, Solyc01g019100.1, Solyc01g020100.1, Solyc01g020110.1, Solyc01g020180.1, Solyc01g020200.1, Solyc01g020270.1, Solyc01g020520.2, Solyc01g021640.2, Solyc01g021730.2, Solyc01g028860.2, Solyc01g028870.2, Solyc01g028930.2, Solyc01g033990.1, Solyc01g034060.1, Solyc01g034140.1, Solyc01g034190.1, Solyc01g044300.1, Solyc01g044330.1, Solyc01g044370.1, Solyc01g044480.2, Solyc01g044490.2,
Solyc01g047590.1, Solyc01g049610.1, Solyc01g049770.2, Solyc01g049850.1, Solyc01g049920.1, Solyc01g056310.2, Solyc01g056370.2, Solyc01g056430.1, Solyc01g056470.1, Solyc01g056730.1, Solyc01g056740.1, Solyc01g056800.1, Solyc01g056820.1, Solyc01g056850.2, Solyc01g056990.2, Solyc01g057040.2, Solyc01g057240.1, Solyc01g057260.2, Solyc01g057300.1, Solyc01g057600.2, Solyc01g057820.1, Solyc01g057830.2, Solyc01g057880.1, Solyc01g057900.2, Solyc01g058070.1,
Solyc01g058090.1, Solyc01g058100.2, Solyc01g058380.1, Solyc01g058520.2, Solyc01g058570.1, Solyc01g058670.2, Solyc01g059790.1, Solyc01g059960.1, Solyc01g060080.2, Solyc01g060210.2, Solyc01g060240.2, Solyc01g060280.2, Solyc01g065500.2, Solyc01g065560.2, Solyc01g065720.2, Solyc01g065830.1, Solyc01g065840.2, Solyc01g065850.1, Solyc01g065890.1, Solyc01g066050.2, Solyc01g066260.2, Solyc01g066460.2, Solyc01g066610.2, Solyc01g066790.1, Solyc01g066840.2,
Solyc01g067020.2, Solyc01g067040.1, Solyc01g067070.2, Solyc01g067100.2, Solyc01g067220.1, Solyc01g067300.2, Solyc01g067370.2, Solyc01g067570.2, Solyc01g067810.1, Solyc01g068080.2, Solyc01g068100.2, Solyc01g068120.2, Solyc01g068130.2, Solyc01g068180.2, Solyc01g068270.2, Solyc01g068350.2, Solyc01g068450.2, Solyc01g068580.2, Solyc01g068590.2, Solyc01g068600.2, Solyc01g073700.2, Solyc01g073810.2, Solyc01g073830.1, Solyc01g073890.2, Solyc01g073980.1,
Solyc01g074050.1, Solyc01g079170.2, Solyc01g079240.2, Solyc01g079300.2, Solyc01g079340.2, Solyc01g079510.2, Solyc01g079540.2, Solyc01g079700.2, Solyc01g079770.2, Solyc01g079810.2, Solyc01g079850.2, Solyc01g079910.1, Solyc01g079940.2, Solyc01g079950.2, Solyc01g079960.2, Solyc01g080070.2, Solyc01g080080.2, Solyc01g080200.2, Solyc01g080240.2, Solyc01g080360.2, Solyc01g080390.1, Solyc01g080400.2, Solyc01g080520.2, Solyc01g080600.2, Solyc01g080620.2,
Solyc01g080900.2, Solyc01g081100.1, Solyc01g081150.2, Solyc01g081230.2, Solyc01g081240.2, Solyc01g081300.2, Solyc01g081320.2, Solyc01g081460.2, Solyc01g081470.2, Solyc01g081480.2, Solyc01g081510.2, Solyc01g081560.2, Solyc01g081630.2, Solyc01g086750.2, Solyc01g086780.1, Solyc01g086820.2, Solyc01g086980.2, Solyc01g086990.2, Solyc01g087010.2, Solyc01g087190.2, Solyc01g087200.2, Solyc01g087270.2, Solyc01g087300.2, Solyc01g087350.2, Solyc01g087400.2,
Solyc01g087420.2, Solyc01g087460.1, Solyc01g087590.2, Solyc01g087750.2, Solyc01g087930.1, Solyc01g087940.1, Solyc01g087990.2, Solyc01g088030.2, Solyc01g088050.2, Solyc01g088140.2, Solyc01g088460.2, Solyc01g088520.2, Solyc01g088690.2, Solyc01g088720.2, Solyc01g088740.2, Solyc01g088780.2, Solyc01g088840.1, Solyc01g089930.1, Solyc01g090070.1, Solyc01g090100.1, Solyc01g090110.1, Solyc01g090200.2, Solyc01g090210.2, Solyc01g090260.2, Solyc01g090340.2,
Solyc01g090420.2, Solyc01g090430.2, Solyc01g090440.2, Solyc01g090590.2, Solyc01g090920.2, Solyc01g091180.2, Solyc01g091240.2, Solyc01g091300.2, Solyc01g091360.2, Solyc01g091540.1, Solyc01g091610.1, Solyc01g094000.2, Solyc01g094050.1, Solyc01g094090.2, Solyc01g094120.2, Solyc01g094200.2, Solyc01g094210.2, Solyc01g094290.2, Solyc01g094310.1, Solyc01g094350.2, Solyc01g094360.2, Solyc01g094400.2, Solyc01g094570.2, Solyc01g094760.2, Solyc01g094820.2,
Solyc01g094860.2, Solyc01g094940.2, Solyc01g094970.2, Solyc01g095060.2, Solyc01g095230.2, Solyc01g095440.2, Solyc01g095530.2, Solyc01g095690.2, Solyc01g095840.1, Solyc01g095900.2, Solyc01g096000.2, Solyc01g096020.2, Solyc01g096050.2, Solyc01g096100.2, Solyc01g096120.2, Solyc01g096250.2, Solyc01g096380.1, Solyc01g096390.2, Solyc01g096410.2, Solyc01g096470.2, Solyc01g096670.2, Solyc01g096680.2, Solyc01g096740.2, Solyc01g096780.2, Solyc01g096840.2,
Solyc01g096990.2, Solyc01g097180.2, Solyc01g097190.2, Solyc01g097280.2, Solyc01g097510.2, Solyc01g097590.2, Solyc01g097620.1, Solyc01g097880.2, Solyc01g097890.2, Solyc01g097900.1, Solyc01g098220.1, Solyc01g098240.1, Solyc01g098450.2, Solyc01g098600.2, Solyc01g098730.2, Solyc01g099090.2, Solyc01g099140.2, Solyc01g099210.2, Solyc01g099260.2, Solyc01g099370.2, Solyc01g099390.2, Solyc01g099510.2, Solyc01g099600.2, Solyc01g099610.1, Solyc01g099620.2,
Solyc01g099760.2, Solyc01g099780.2, Solyc01g099840.2, Solyc01g099910.2, Solyc01g100040.2, Solyc01g100050.2, Solyc01g100100.2, Solyc01g100210.2, Solyc01g100260.2, Solyc01g100320.2, Solyc01g100400.2, Solyc01g100410.2, Solyc01g100440.1, Solyc01g100570.2, Solyc01g100580.2, Solyc01g100740.2, Solyc01g100790.1, Solyc01g100940.2, Solyc01g100970.2, Solyc01g101000.2, Solyc01g101120.2, Solyc01g101250.2, Solyc01g102310.2, Solyc01g102330.2, Solyc01g102340.2,
Solyc01g102360.1, Solyc01g102410.2, Solyc01g102450.2, Solyc01g102470.2, Solyc01g102540.2, Solyc01g102740.2, Solyc01g102800.2, Solyc01g102810.2, Solyc01g102900.2, Solyc01g103120.2, Solyc01g103150.2, Solyc01g103230.2, Solyc01g103270.2, Solyc01g103280.2, Solyc01g103400.2, Solyc01g103420.2, Solyc01g103570.2, Solyc01g103710.2, Solyc01g103780.2, Solyc01g103890.2, Solyc01g103940.2, Solyc01g103960.2, Solyc01g103970.2, Solyc01g104060.2, Solyc01g104150.2,
Solyc01g104220.2, Solyc01g104240.2, Solyc01g104380.2, Solyc01g104390.1, Solyc01g104430.1, Solyc01g104530.2, Solyc01g104620.2, Solyc01g104670.2, Solyc01g104730.2, Solyc01g104800.2, Solyc01g104810.2, Solyc01g104960.1, Solyc01g104990.2, Solyc01g105230.2, Solyc01g105290.2, Solyc01g105320.2, Solyc01g105370.2, Solyc01g105460.2, Solyc01g105670.2, Solyc01g105780.2, Solyc01g105940.2, Solyc01g105950.2, Solyc01g106010.2, Solyc01g106070.1, Solyc01g106180.1,
Solyc01g106200.1, Solyc01g106250.2, Solyc01g106280.2, Solyc01g106350.2, Solyc01g106380.2, Solyc01g106440.2, Solyc01g106540.2, Solyc01g106640.2, Solyc01g106750.1, Solyc01g106840.1, Solyc01g106860.2, Solyc01g106910.2, Solyc01g106940.2, Solyc01g107090.2, Solyc01g107260.2, Solyc01g107350.2, Solyc01g107360.2, Solyc01g107580.2, Solyc01g107630.2, Solyc01g107660.2, Solyc01g107950.1, Solyc01g107990.2, Solyc01g108030.2, Solyc01g108190.2, Solyc01g108270.2,
Solyc01g108310.2, Solyc01g108620.2, Solyc01g108650.2, Solyc01g108800.2, Solyc01g108820.1, Solyc01g108910.2, Solyc01g109030.2, Solyc01g109180.2, Solyc01g109210.2, Solyc01g109310.2, Solyc01g109350.2, Solyc01g109360.2, Solyc01g109470.2, Solyc01g109540.2, Solyc01g109700.2, Solyc01g109800.2, Solyc01g109820.1, Solyc01g109840.2, Solyc01g109870.2, Solyc01g109970.2, Solyc01g110030.2, Solyc01g110040.2, Solyc01g110140.2, Solyc01g110210.1, Solyc01g110330.1,
Solyc01g110350.2, Solyc01g110400.2, Solyc01g110590.2, Solyc01g110880.1, Solyc01g111020.2, Solyc01g111150.2, Solyc01g111200.2, Solyc01g111260.2, Solyc01g111320.2, Solyc01g111330.2, Solyc01g111370.2, Solyc01g111390.1, Solyc01g111520.2, Solyc01g111560.2, Solyc01g111580.2, Solyc01g111600.2, Solyc01g111610.2, Solyc01g111620.2, Solyc01g111640.2, Solyc01g111740.2, Solyc01g111780.2, Solyc01g111830.2, Solyc01g111940.2, Solyc01g112050.2, Solyc01g112150.2,
Solyc02g005050.2, Solyc02g005100.2, Solyc02g005270.1, Solyc02g005310.1, Solyc02g005320.1, Solyc02g005460.1, Solyc02g005480.2, Solyc02g005510.2, Solyc02g005520.2, Solyc02g014180.1, Solyc02g014200.1, Solyc02g014320.1, Solyc02g014360.2, Solyc02g014420.1, Solyc02g014490.2, Solyc02g014530.2, Solyc02g014640.1, Solyc02g014740.1, Solyc02g020890.2, Solyc02g021110.1, Solyc02g021170.1, Solyc02g021220.1, Solyc02g021260.1, Solyc02g021340.2, Solyc02g021350.2,
Solyc02g021380.1, Solyc02g021420.2, Solyc02g021560.2, Solyc02g021710.1, Solyc02g021720.1, Solyc02g021760.2, Solyc02g022810.1, Solyc02g022850.1, Solyc02g024050.2, Solyc02g024070.2, Solyc02g030110.2, Solyc02g030450.2, Solyc02g030610.1, Solyc02g032020.1, Solyc02g032350.1, Solyc02g032370.1, Solyc02g032380.1, Solyc02g032430.1, Solyc02g032460.1, Solyc02g032510.2, Solyc02g032580.1, Solyc02g032950.2, Solyc02g033010.1, Solyc02g036180.1, Solyc02g036220.1,
Solyc02g036240.1, Solyc02g036320.1, Solyc02g036340.2, Solyc02g036370.2, Solyc02g036390.1, Solyc02g036460.2, Solyc02g037530.2, Solyc02g043840.1, Solyc02g050280.2, Solyc02g050290.1, Solyc02g050310.1, Solyc02g061690.1, Solyc02g061800.2, Solyc02g061900.1, Solyc02g061920.1, Solyc02g061980.2, Solyc02g061990.2, Solyc02g062000.2, Solyc02g062090.1, Solyc02g062210.1, Solyc02g062250.2, Solyc02g062300.2, Solyc02g062380.1, Solyc02g062570.2, Solyc02g062680.2,
Solyc02g062730.2, Solyc02g062750.2, Solyc02g063120.1, Solyc02g063140.2, Solyc02g063160.2, Solyc02g063190.2, Solyc02g063280.2, Solyc02g063290.2, Solyc02g063460.1, Solyc02g063490.2, Solyc02g063520.2, Solyc02g064560.1, Solyc02g064570.1, Solyc02g064590.1, Solyc02g064610.2, Solyc02g064680.2, Solyc02g064780.1, Solyc02g064940.1, Solyc02g065070.2, Solyc02g065080.2, Solyc02g065490.2, Solyc02g065580.2, Solyc02g065620.2, Solyc02g066800.1, Solyc02g067170.1,
Solyc02g067200.2, Solyc02g067320.1, Solyc02g067520.2, Solyc02g067530.2, Solyc02g067570.2, Solyc02g067660.2, Solyc02g067740.2, Solyc02g067780.2, Solyc02g067860.2, Solyc02g067890.2, Solyc02g067980.2, Solyc02g068060.2, Solyc02g068190.1, Solyc02g068200.1, Solyc02g068230.2, Solyc02g068270.2, Solyc02g068370.2, Solyc02g068560.2, Solyc02g068580.1, Solyc02g068700.2, Solyc02g068740.2, Solyc02g068880.1, Solyc02g068930.2, Solyc02g069090.2, Solyc02g069240.1,
Solyc02g069330.1, Solyc02g069370.2, Solyc02g069410.2, Solyc02g069470.2, Solyc02g069530.1, Solyc02g069640.2, Solyc02g069660.2, Solyc02g069670.2, Solyc02g069680.2, Solyc02g069910.1, Solyc02g070180.1, Solyc02g070200.1, Solyc02g070210.2, Solyc02g070260.2, Solyc02g070470.1, Solyc02g070530.2, Solyc02g070540.2, Solyc02g070600.1, Solyc02g070740.1, Solyc02g070840.1, Solyc02g070860.2, Solyc02g071070.2, Solyc02g071180.2, Solyc02g071270.1, Solyc02g071300.1,
Solyc02g071320.2, Solyc02g071390.1, Solyc02g071410.2, Solyc02g071530.1, Solyc02g071660.2, Solyc02g071690.1, Solyc02g071900.2, Solyc02g072060.1, Solyc02g072280.1, Solyc02g072300.2, Solyc02g072410.1, Solyc02g072500.2, Solyc02g076660.2, Solyc02g076880.2, Solyc02g077010.1, Solyc02g077110.2, Solyc02g077150.1, Solyc02g077160.2, Solyc02g077240.2, Solyc02g077610.2, Solyc02g077750.2, Solyc02g077810.1, Solyc02g077900.2, Solyc02g078000.2, Solyc02g078040.2,
Solyc02g078140.2, Solyc02g078200.2, Solyc02g078290.2, Solyc02g078320.1, Solyc02g078340.2, Solyc02g078360.2, Solyc02g078540.2, Solyc02g078650.2, Solyc02g078800.2, Solyc02g079040.2, Solyc02g079140.1, Solyc02g079210.2, Solyc02g079330.2, Solyc02g079360.1, Solyc02g079520.1, Solyc02g079530.2, Solyc02g079710.2, Solyc02g079750.2, Solyc02g079820.2, Solyc02g079910.1, Solyc02g080150.1, Solyc02g080240.1, Solyc02g080430.2, Solyc02g080440.2, Solyc02g080490.2,
Solyc02g080620.2, Solyc02g080670.2, Solyc02g080690.1, Solyc02g080740.1, Solyc02g080760.1, Solyc02g080870.1, Solyc02g080910.2, Solyc02g080960.1, Solyc02g081270.2, Solyc02g081280.1, Solyc02g081290.2, Solyc02g081320.2, Solyc02g081340.2, Solyc02g081380.2, Solyc02g081410.2, Solyc02g081450.2, Solyc02g081460.2, Solyc02g081570.2, Solyc02g081640.2, Solyc02g081650.2, Solyc02g081740.1, Solyc02g081760.1, Solyc02g081780.1, Solyc02g081840.2, Solyc02g081850.2,
Solyc02g081940.2, Solyc02g081970.2, Solyc02g082100.2, Solyc02g082110.2, Solyc02g082280.2, Solyc02g082450.2, Solyc02g082550.2, Solyc02g082620.1, Solyc02g082830.1, Solyc02g082950.2, Solyc02g083040.1, Solyc02g083050.1, Solyc02g083110.1, Solyc02g083460.2, Solyc02g083480.2, Solyc02g083530.1, Solyc02g083700.2, Solyc02g083750.1, Solyc02g084070.1, Solyc02g084100.1, Solyc02g084160.1, Solyc02g084230.1, Solyc02g084240.2, Solyc02g084420.2, Solyc02g084590.2,
Solyc02g084730.2, Solyc02g084910.2, Solyc02g085000.2, Solyc02g085030.2, Solyc02g085180.2, Solyc02g085270.1, Solyc02g085290.2, Solyc02g085300.2, Solyc02g085420.2, Solyc02g085480.2, Solyc02g085910.2, Solyc02g085960.1, Solyc02g086020.1, Solyc02g086030.1, Solyc02g086050.2, Solyc02g086260.1, Solyc02g086300.2, Solyc02g086360.2, Solyc02g086380.1, Solyc02g086390.1, Solyc02g086450.1, Solyc02g086490.2, Solyc02g086550.2, Solyc02g086650.2, Solyc02g086700.2,
Solyc02g086780.2, Solyc02g086790.2, Solyc02g086920.1, Solyc02g086980.2, Solyc02g087130.2, Solyc02g087190.1, Solyc02g087260.1, Solyc02g087360.2, Solyc02g087450.2, Solyc02g087550.2, Solyc02g087780.2, Solyc02g087880.2, Solyc02g087910.1, Solyc02g087950.2, Solyc02g088060.1, Solyc02g088070.2, Solyc02g088170.1, Solyc02g088190.2, Solyc02g088210.2, Solyc02g088320.2, Solyc02g088330.2, Solyc02g088540.2, Solyc02g088580.1, Solyc02g088640.1, Solyc02g088700.2,
Solyc02g088780.2, Solyc02g088830.2, Solyc02g088840.2, Solyc02g088850.2, Solyc02g088860.1, Solyc02g088870.1, Solyc02g088880.1, Solyc02g088950.1, Solyc02g088980.1, Solyc02g089070.2, Solyc02g089080.2, Solyc02g089110.2, Solyc02g089240.2, Solyc02g089350.2, Solyc02g089370.2, Solyc02g089410.2, Solyc02g089460.1, Solyc02g089470.1, Solyc02g089500.2, Solyc02g089560.2, Solyc02g089630.2, Solyc02g089990.1, Solyc02g090070.2, Solyc02g090090.2, Solyc02g090310.1,
Solyc02g090390.2, Solyc02g090400.2, Solyc02g090460.2, Solyc02g090470.2, Solyc02g090540.2, Solyc02g090850.2, Solyc02g090910.2, Solyc02g090980.1, Solyc02g090990.1, Solyc02g091070.2, Solyc02g091180.1, Solyc02g091240.1, Solyc02g091320.2, Solyc02g091350.2, Solyc02g091420.2, Solyc02g091430.2, Solyc02g091710.2, Solyc02g091740.2, Solyc02g091790.2, Solyc02g091810.1, Solyc02g091850.1, Solyc02g092040.1, Solyc02g092130.2, Solyc02g092340.2, Solyc02g092350.2,
Solyc02g092450.2, Solyc02g092490.2, Solyc02g092570.1, Solyc02g092710.2, Solyc02g092760.2, Solyc02g092780.1, Solyc02g092800.2, Solyc02g092840.1, Solyc02g092860.2, Solyc02g092960.1, Solyc02g092990.1, Solyc02g093040.2, Solyc02g093110.2, Solyc02g093210.2, Solyc02g093350.2, Solyc02g093420.2, Solyc02g093470.2, Solyc02g093630.2, Solyc02g093970.2, Solyc02g094040.2, Solyc02g094180.2, Solyc02g094200.2, Solyc02g094330.2, Solyc02g094340.1, Solyc02g094350.2,
Solyc02g094360.2, Solyc02g094370.1, Solyc02g094380.1, Solyc02g094400.2, Solyc02g094440.2, Solyc02g094510.2, Solyc02g094640.2, Solyc03g005030.2, Solyc03g005060.2, Solyc03g005090.2, Solyc03g005100.2, Solyc03g005140.1, Solyc03g005150.2, Solyc03g005300.2, Solyc03g005380.2, Solyc03g005470.2, Solyc03g005620.2, Solyc03g005630.2, Solyc03g005910.2, Solyc03g005970.2, Solyc03g006040.2, Solyc03g006130.2, Solyc03g006160.1, Solyc03g006390.1, Solyc03g006400.2,
Solyc03g006440.1, Solyc03g006600.1, Solyc03g006660.2, Solyc03g006670.2, Solyc03g006690.1, Solyc03g006820.2, Solyc03g006840.2, Solyc03g006870.2, Solyc03g006980.2, Solyc03g007040.2, Solyc03g007060.2, Solyc03g007290.2, Solyc03g007330.2, Solyc03g007430.2, Solyc03g007470.2, Solyc03g007520.2, Solyc03g007590.2, Solyc03g007640.1, Solyc03g007720.2, Solyc03g007770.2, Solyc03g007980.1, Solyc03g013190.1, Solyc03g013420.1, Solyc03g019670.2, Solyc03g019680.2,
Solyc03g019850.2, Solyc03g019950.2, Solyc03g025220.2, Solyc03g025250.2, Solyc03g025280.2, Solyc03g025340.1, Solyc03g025440.2, Solyc03g025640.1, Solyc03g025750.2, Solyc03g025970.2, Solyc03g026020.2, Solyc03g026070.2, Solyc03g026160.2, Solyc03g026200.2, Solyc03g026240.2, Solyc03g026250.1, Solyc03g026340.2, Solyc03g031530.2, Solyc03g031600.2, Solyc03g031710.1, Solyc03g031770.2, Solyc03g031990.2, Solyc03g032010.2, Solyc03g032140.2, Solyc03g033280.1,
Solyc03g033350.2, Solyc03g033500.2, Solyc03g033580.2, Solyc03g033640.2, Solyc03g033700.1, Solyc03g034060.2, Solyc03g034320.2, Solyc03g042510.1, Solyc03g043580.1, Solyc03g043900.1, Solyc03g043950.2, Solyc03g044070.1, Solyc03g044110.1, Solyc03g044160.1, Solyc03g044240.1, Solyc03g044250.1, Solyc03g044510.2, Solyc03g044540.1, Solyc03g044620.2, Solyc03g044630.1, Solyc03g044640.1, Solyc03g044690.1, Solyc03g044860.1, Solyc03g044910.1, Solyc03g044940.1,
Solyc03g044970.1, Solyc03g045030.1, Solyc03g051890.1, Solyc03g051900.2, Solyc03g051910.1, Solyc03g051920.2, Solyc03g052990.2, Solyc03g053030.1, Solyc03g053060.1, Solyc03g053110.2, Solyc03g058190.2, Solyc03g058400.2, Solyc03g058460.1, Solyc03g058830.1, Solyc03g058880.2, Solyc03g058930.2, Solyc03g058940.2, Solyc03g059040.1, Solyc03g059050.2, Solyc03g059300.1, Solyc03g059320.1, Solyc03g059430.1, Solyc03g060500.1, Solyc03g061590.2, Solyc03g061620.1,
Solyc03g062720.2, Solyc03g062790.2, Solyc03g063090.1, Solyc03g063110.2, Solyc03g063420.1, Solyc03g063560.2, Solyc03g063600.2, Solyc03g063680.1, Solyc03g063690.1, Solyc03g063760.2, Solyc03g063860.1, Solyc03g063950.1, Solyc03g063980.1, Solyc03g065350.1, Solyc03g071710.1, Solyc03g071750.2, Solyc03g071760.1, Solyc03g077970.1, Solyc03g077990.1, Solyc03g078100.2, Solyc03g078150.2, Solyc03g078200.1, Solyc03g078250.1, Solyc03g078290.2, Solyc03g078490.2,
Solyc03g078580.2, Solyc03g078740.1, Solyc03g079850.2, Solyc03g079870.1, Solyc03g079900.2, Solyc03g079940.2, Solyc03g079990.1, Solyc03g080080.2, Solyc03g080110.2, Solyc03g081290.1, Solyc03g082570.2, Solyc03g082580.2, Solyc03g082640.1, Solyc03g082660.2, Solyc03g082740.2, Solyc03g082760.1, Solyc03g082820.2, Solyc03g082880.1, Solyc03g082900.2, Solyc03g082920.2, Solyc03g082980.2, Solyc03g083090.2, Solyc03g083370.2, Solyc03g083470.2, Solyc03g083550.1,
Solyc03g083570.2, Solyc03g083580.2, Solyc03g083620.1, Solyc03g083720.1, Solyc03g083830.1, Solyc03g083880.2, Solyc03g083920.1, Solyc03g083940.1, Solyc03g093090.1, Solyc03g093370.1, Solyc03g093380.1, Solyc03g093480.2, Solyc03g093830.2, Solyc03g093860.1, Solyc03g093970.2, Solyc03g094080.2, Solyc03g094090.2, Solyc03g095500.2, Solyc03g095710.2, Solyc03g095730.2, Solyc03g096080.2, Solyc03g096100.1, Solyc03g096130.1, Solyc03g096240.1, Solyc03g096250.2,
Solyc03g096350.2, Solyc03g096410.1, Solyc03g096420.1, Solyc03g096430.1, Solyc03g096440.1, Solyc03g096460.2, Solyc03g096540.2, Solyc03g096610.1, Solyc03g096900.2, Solyc03g096910.2, Solyc03g097010.2, Solyc03g097020.2, Solyc03g097120.2, Solyc03g097130.2, Solyc03g097140.2, Solyc03g097210.2, Solyc03g097240.2, Solyc03g097320.2, Solyc03g097340.1, Solyc03g097380.2, Solyc03g097420.2, Solyc03g097440.2, Solyc03g097470.2, Solyc03g097530.2, Solyc03g097680.2,
Solyc03g097690.2, Solyc03g097870.2, Solyc03g097900.2, Solyc03g098020.2, Solyc03g098200.2, Solyc03g098220.2, Solyc03g098240.2, Solyc03g098260.1, Solyc03g098450.2, Solyc03g098700.1, Solyc03g098730.1, Solyc03g110880.2, Solyc03g110900.2, Solyc03g111160.2, Solyc03g111320.1, Solyc03g111370.2, Solyc03g111400.1, Solyc03g111420.1, Solyc03g111450.1, Solyc03g111490.1, Solyc03g111500.2, Solyc03g111510.2, Solyc03g111680.2, Solyc03g111760.2, Solyc03g111850.2,
Solyc03g112140.2, Solyc03g112270.2, Solyc03g112330.2, Solyc03g112390.2, Solyc03g112400.1, Solyc03g112410.1, Solyc03g112440.1, Solyc03g112460.2, Solyc03g112510.1, Solyc03g112610.1, Solyc03g112620.2, Solyc03g112730.2, Solyc03g112740.1, Solyc03g112780.1, Solyc03g112860.2, Solyc03g112910.2, Solyc03g113020.2, Solyc03g113030.2, Solyc03g113090.2, Solyc03g113100.2, Solyc03g113170.1, Solyc03g113190.1, Solyc03g113370.2, Solyc03g113440.2, Solyc03g113460.1,
Solyc03g113520.2, Solyc03g113680.2, Solyc03g113790.2, Solyc03g113810.1, Solyc03g113920.2, Solyc03g113940.2, Solyc03g114040.2, Solyc03g114100.1, Solyc03g114180.2, Solyc03g114190.1, Solyc03g114280.2, Solyc03g114360.2, Solyc03g114390.1, Solyc03g114630.1, Solyc03g114850.2, Solyc03g114860.2, Solyc03g115030.2, Solyc03g115100.2, Solyc03g115150.2, Solyc03g115190.2, Solyc03g115230.2, Solyc03g115470.2, Solyc03g115610.2, Solyc03g115630.2, Solyc03g115640.2,
Solyc03g115860.2, Solyc03g115870.2, Solyc03g115940.2, Solyc03g115950.2, Solyc03g115970.1, Solyc03g116030.2, Solyc03g116090.2, Solyc03g116140.2, Solyc03g116260.2, Solyc03g116280.2, Solyc03g116370.2, Solyc03g116540.1, Solyc03g116630.2, Solyc03g116720.1, Solyc03g116750.2, Solyc03g116800.2, Solyc03g116930.2, Solyc03g116960.2, Solyc03g117030.1, Solyc03g117090.2, Solyc03g117180.2, Solyc03g117220.1, Solyc03g117420.2, Solyc03g117510.2, Solyc03g117620.2,
Solyc03g117650.2, Solyc03g117770.2, Solyc03g117950.2, Solyc03g117970.2, Solyc03g118030.2, Solyc03g118070.2, Solyc03g118120.2, Solyc03g118140.2, Solyc03g118150.2, Solyc03g118350.2, Solyc03g118500.2, Solyc03g118510.2, Solyc03g118530.2, Solyc03g118780.2, Solyc03g118810.1, Solyc03g118880.2, Solyc03g119000.1, Solyc03g119050.2, Solyc03g119090.2, Solyc03g119240.2, Solyc03g119320.1, Solyc03g119350.1, Solyc03g119440.2, Solyc03g119500.1, Solyc03g119700.2
